Methionine Metabolism in Hydrocarboniphaga daqingensis CGMCC 1 7049
Subsystem of EMBL GEMs Hydrocarboniphaga daqingensis CGMCC 1 7049, a genome-scale metabolic model of Hydrocarboniphaga daqingensis CGMCC 1 7049. It holds 10 reactions and 9 genes.
The model file names no subsystems; reactions are grouped by the subsystem or pathway that their identifiers have in BiGG, VMH, KEGG or MetaCyc, so a group may be only a fragment of its pathway.

1. Adenosylhomocysteinase, EC 3.3.1.1
   S-Adenosyl-L-homocysteine + H2O <-> Adenosine + L-Homocysteine  (cytosol)
   Genes: WP_072894664.1

2. Methionine synthase, EC 2.1.1.13
   5-Methyltetrahydrofolate + L-Homocysteine -> H+ + L-Methionine + 5,6,7,8-Tetrahydrofolate  (cytosol)
   Genes: WP_072894768.1 or WP_072899334.1

3. Methionine adenosyltransferase, EC 2.5.1.6
   ATP + H2O + L-Methionine -> S-Adenosyl-L-methionine + Phosphate + Diphosphate  (cytosol)
   Genes: WP_072894459.1

4. Methionine oxidation (spontaneous)
   Hydrogen peroxide + L-Methionine -> H2O + L-Methionine Sulfoxide  (cytosol)
   Genes: none (spontaneous)

5. L-methionine-S-oxide reductase, EC 1.8.4.14
   L-Methionine Sulfoxide + Reduced thioredoxin -> H2O + L-Methionine + Oxidized thioredoxin  (cytosol)
   Genes: WP_072898270.1

6. Methionine oxidation 2 (spontaneous)
   Hydrogen peroxide + L-Methionine -> H2O + L-methionine-R-sulfoxide  (cytosol)
   Genes: none (spontaneous)

7. L-methionine-R-sulfoxide reductase, EC 1.8.4.14
   L-methionine-R-sulfoxide + Reduced thioredoxin -> H2O + L-Methionine + Oxidized thioredoxin  (cytosol)
   Genes: WP_072898270.1 or (WP_072896455.1 and WP_072896799.1)

8. METS, EC 2.1.1.13
   5-Methyltetrahydrofolate + L-Homocysteine -> L-Methionine + 5,6,7,8-Tetrahydrofolate  (cytosol)
   Genes: WP_072894768.1 or WP_072899334.1

9. Homoserine O trans acetylase, EC 2.3.1.31
   Acetyl-CoA + L-Homoserine <-> Coenzyme A + O Acetyl L homoserine  (cytosol)
   Genes: WP_072898805.1 and WP_072898807.1

10. O acetylhomoserine  thiol  lyase, EC 2.5.1.49
   Hydrogen sulfide + O Acetyl L homoserine -> Acetate + H+ + L-Homocysteine  (cytosol)

Genes: WP_072894664.1, WP_072898805.1, WP_072898807.1, WP_072894459.1, WP_072894768.1, WP_072899334.1, WP_072898270.1, WP_072896455.1, WP_072896799.1